5-phospho-alpha-D-ribose 1-diphosphate biosynthesis in Giesbergeria anulus

Class: Metabolic intermediate biosynthesis. Proteins placed by automatic annotation (unreviewed entries).

Sub-pathway: 5-phospho-alpha-D-ribose 1-diphosphate from D-ribose 5-phosphate (route I)
Step 1 of 1: ribose-phosphate diphosphokinase (EC 2.7.6.1). Genes: prs (SAMN02982919_01412, A0A1H9K0Y9)
  D-ribose 5-phosphate + ATP = 5-phospho-alpha-D-ribose 1-diphosphate + AMP + H(+) [RHEA:15609]
